MapMan bin: Cell wall organisation > lignin > monolignol biosynthesis > Cyt-P450 hydroxylase electron supply
Species: Setaria viridis
Database: MapMan bin assignment (PLAZA 5.0)
Identifier: 21.6.1.10
Parent bin: Cell wall organisation > lignin > monolignol biosynthesis
Child terms with annotated genes: Cell wall organisation > lignin > monolignol biosynthesis > Cyt-P450 hydroxylase electron supply > NADPH:cytochrome P450 reductase (CPR) (3)

Cell wall organisation > lignin > monolignol biosynthesis > Cyt-P450 hydroxylase electron supply > NADPH:cytochrome P450 reductase (CPR) (3):
- LOC117845367 (NADPH--cytochrome P450 reductase 3)
- LOC117861616 (NADPH--cytochrome P450 reductase)
- LOC117848722 (NADPH--cytochrome P450 reductase 1)
